Siroheme biosynthesis in Sanguibacter antarcticus

Class: Porphyrin-containing compound metabolism. Proteins placed by automatic annotation (unreviewed entries).

Sub-pathway: sirohydrochlorin from precorrin-2
Step 1 of 1: precorrin-2 dehydrogenase (EC 1.3.1.76). Genes: ATL42_1802 (A0A2A9E4M2)
  precorrin-2 + NAD(+) = sirohydrochlorin + NADH + 2 H(+) [RHEA:15613]
